# Chromatin organisation > post-translational histone modification > histone lysine methylation

Organism: Actinidia chinensis
Source: MapMan bin assignment (PLAZA 5.0)

Chromatin organisation > post-translational histone modification > histone lysine methylation > COMPASS histone trimethylation complex (8):
- Actinidia09125
- Actinidia11672
- Actinidia11939
- Actinidia16344
- Actinidia18370
- Actinidia22982
- Actinidia23978
- Actinidia36393

Chromatin organisation > post-translational histone modification > histone lysine methylation > class-I histone methyltransferase activities (34):
- Actinidia00365
- Actinidia01313
- Actinidia04567
- Actinidia07418
- Actinidia08697
- Actinidia08738
- Actinidia09019
- Actinidia10705
- Actinidia11385
- Actinidia11978
- Actinidia12038
- Actinidia13615
- Actinidia14932
- Actinidia16694
- Actinidia19829
- Actinidia20341
- Actinidia21398
- Actinidia24919
- Actinidia25337
- Actinidia26783
- Actinidia27270
- Actinidia31665
- Actinidia31782
- Actinidia32129
- Actinidia34268
- Actinidia34300
- Actinidia34532
- Actinidia35316
- Actinidia36480
- Actinidia38631
- Actinidia39058
- Actinidia39123
- Actinidia39707
- Actinidia39943

Chromatin organisation > post-translational histone modification > histone lysine methylation > class-II histone methyltransferase (ASH) (8):
Actinidia15211, Actinidia17776, Actinidia18381, Actinidia21275, Actinidia22101, Actinidia24962, Actinidia29442, Actinidia30570

Chromatin organisation > post-translational histone modification > histone lysine methylation > class-III histone methyltransferase (Trithorax) (9):
- Actinidia01588
- Actinidia12488
- Actinidia12489
- Actinidia12502
- Actinidia17104
- Actinidia27019
- Actinidia27126
- Actinidia28504
- Actinidia33214

Chromatin organisation > post-translational histone modification > histone lysine methylation > class-IV histone methyltransferase (ATXR) (3):
Actinidia09830, Actinidia34239, Actinidia06649

Chromatin organisation > post-translational histone modification > histone lysine methylation > class-V histone methyltransferase (Suvar) (6):
- Actinidia30132
- Actinidia37812
- Actinidia09520
- Actinidia12097
- Actinidia39990
- Actinidia36535

Chromatin organisation > post-translational histone modification > histone lysine methylation > AOD group histone demethylase activities (5):
- Actinidia15394
- Actinidia35272
- Actinidia38869
- Actinidia28050
- Actinidia22491

Chromatin organisation > post-translational histone modification > histone lysine methylation > JmjC group histone demethylase activities (28):
- Actinidia02012
- Actinidia03171
- Actinidia03172
- Actinidia03173
- Actinidia03305
- Actinidia03343
- Actinidia06148
- Actinidia06570
- Actinidia07303
- Actinidia08748
- Actinidia08850
- Actinidia10338
- Actinidia11280
- Actinidia14555
- Actinidia14783
- Actinidia16199
- Actinidia19342
- Actinidia19376
- Actinidia22444
- Actinidia23649
- Actinidia25746
- Actinidia26490
- Actinidia26890
- Actinidia26986
- Actinidia28115
- Actinidia29246
- Actinidia30789
- Actinidia39384

Chromatin organisation > post-translational histone modification > histone lysine methylation > histone methylation reader activities (15):
- Actinidia06113
- Actinidia06315
- Actinidia07962
- Actinidia13344
- Actinidia14248
- Actinidia15858
- Actinidia20975
- Actinidia21574
- Actinidia22025
- Actinidia31570
- Actinidia31700
- Actinidia32335
- Actinidia35509
- Actinidia39372
- Actinidia40437

Identifier: 12.3.3
Parent bin: Chromatin organisation > post-translational histone modification
Child terms with annotated genes: Chromatin organisation > post-translational histone modification > histone lysine methylation > COMPASS histone trimethylation complex (8); Chromatin organisation > post-translational histone modification > histone lysine methylation > class-I histone methyltransferase activities (34); Chromatin organisation > post-translational histone modification > histone lysine methylation > class-II histone methyltransferase (ASH) (8); Chromatin organisation > post-translational histone modification > histone lysine methylation > class-III histone methyltransferase (Trithorax) (9); Chromatin organisation > post-translational histone modification > histone lysine methylation > class-IV histone methyltransferase (ATXR) (3); Chromatin organisation > post-translational histone modification > histone lysine methylation > class-V histone methyltransferase (Suvar) (6); Chromatin organisation > post-translational histone modification > histone lysine methylation > AOD group histone demethylase activities (5); Chromatin organisation > post-translational histone modification > histone lysine methylation > JmjC group histone demethylase activities (28); Chromatin organisation > post-translational histone modification > histone lysine methylation > histone methylation reader activities (15)
